Pathway: Glycerophospholipid metabolism - Enterococcus faecalis D32
KEGG pathway efd00564
Organism: Enterococcus faecalis D32 (Prokaryotes > Bacteria > Bacilli > Enterococcus)
Derived from the reference map by orthology, which does not show that the pathway is active here.
Class: Metabolism > Lipid metabolism

## Reactions
- Phosphatidate => CDP-diacylglycerol. CTP + Phosphatidate <=> Diphosphate + CDP-diacylglycerol (R01799, EC 2.7.7.41). Catalysed by phosphatidate cytidylyltransferase: EFD32_2101.
- 1,2-Diacyl-sn-glycerol => Phosphatidate. ATP + 1,2-Diacyl-sn-glycerol <=> ADP + Phosphatidate (R02240, EC 2.7.1.107). Catalysed by diacylglycerol kinase (ATP): EFD32_0545.
- sn-Glycero-3-phosphocholine => sn-Glycerol 3-phosphate + Choline. sn-Glycero-3-phosphocholine + H2O <=> Choline + sn-Glycerol 3-phosphate (R01030, EC 3.1.4.46). Catalysed by glycerophosphoryl diester phosphodiesterase: EFD32_1567, EFD32_1755, EFD32_0591.
- sn-Glycerol 3-phosphate <=> Glycerone phosphate. sn-Glycerol 3-phosphate + NAD+ <=> Glycerone phosphate + NADH + H+ (R00842, EC 1.1.1.94). Catalysed by glycerol-3-phosphate dehydrogenase (NAD(P)+): EFD32_1480.
- 1-Acyl-sn-glycerol 3-phosphate => Phosphatidate. Phosphatidate + CoA <=> 1-Acyl-sn-glycerol 3-phosphate + Acyl-CoA (R02241, EC 2.3.1.51). Catalysed by 1-acyl-sn-glycerol-3-phosphate acyltransferase: EFD32_2311.
- sn-Glycerol 3-phosphate <=> Glycerone phosphate. sn-Glycerol 3-phosphate + NADP+ <=> Glycerone phosphate + NADPH + H+ (R00844, EC 1.1.1.94). Catalysed by glycerol-3-phosphate dehydrogenase (NAD(P)+): EFD32_1480.
- sn-Glycerol 3-phosphate <=> Glycerone phosphate. sn-Glycerol 3-phosphate + Oxygen <=> Glycerone phosphate + Hydrogen peroxide (R00846, EC 1.1.3.21). Catalysed by alpha-glycerophosphate oxidase: EFD32_1589.
- sn-Glycerol 3-phosphate => 1-Acyl-sn-glycerol 3-phosphate. Acyl phosphate + sn-Glycerol 3-phosphate <=> 1-Acyl-sn-glycerol 3-phosphate + Orthophosphate (R12241, EC 2.3.1.275). Catalysed by acyl phosphate:glycerol-3-phosphate acyltransferase: plsY (EFD32_1378).
- Ethanolamine <=> Acetaldehyde. Ethanolamine <=> Acetaldehyde + Ammonia (R00749, EC 4.3.1.7). Catalysed by ethanolamine ammonia-lyase large subunit: eutB (EFD32_1367); ethanolamine ammonia-lyase small subunit: EFD32_1366; ethanolamine utilization protein EutA: EFD32_1368.
- sn-Glycero-3-phosphoethanolamine => Ethanolamine + sn-Glycerol 3-phosphate. sn-Glycero-3-phosphoethanolamine + H2O <=> Ethanolamine + sn-Glycerol 3-phosphate (R01470, EC 3.1.4.46). Catalysed by glycerophosphoryl diester phosphodiesterase: EFD32_1567, EFD32_1755, EFD32_0591.
- CDP-diacylglycerol => Phosphatidylglycerophosphate. CDP-diacylglycerol + sn-Glycerol 3-phosphate <=> CMP + Phosphatidylglycerophosphate (R01801, EC 2.7.8.5). Catalysed by CDP-diacylglycerol---glycerol-3-phosphate 3-phosphatidyltransferase: EFD32_2720.
- Phosphatidylglycerol => Cardiolipin. 2 Phosphatidylglycerol <=> Cardiolipin + Glycerol (R07390, EC 2.7.8.-). Catalysed by cardiolipin synthase A/B: EFD32_1347, EFD32_0446.

## Compounds on the reference map, across all species
Acyl-CoA; L-Serine; Acetaldehyde; sn-Glycerol 3-phosphate; Glycerone phosphate; Choline; Phosphatidylcholine; Ethanolamine; CDP-diacylglycerol; CDP-choline; Phosphatidylglycerol; Ethanolamine phosphate; Phosphatidylethanolamine; Phosphatidate; CDP-glycerol; CDP-ethanolamine; Choline phosphate; sn-Glycerol 1-phosphate; 1,2-Diacyl-sn-glycerol; sn-Glycero-3-phosphocholine; 1-Acyl-sn-glycerol 3-phosphate; 1-Phosphatidyl-D-myo-inositol; N-Methylethanolamine phosphate; sn-Glycero-3-phosphoethanolamine; Phosphatidyl-N-methylethanolamine; Acetylcholine; Phosphatidylserine; Acylglycerone phosphate; 1-Acylglycerophosphoinositol; L-Serine-phosphoethanolamine; Phosphatidylglycerophosphate; 2-Acyl-sn-glycerol 3-phosphate; 1-Acyl-sn-glycero-3-phosphocholine; 2-Acyl-sn-glycero-3-phosphocholine; Phosphatidyl-N-dimethylethanolamine; 1-Acyl-sn-glycero-3-phosphoethanolamine; 3-(O-Geranylgeranyl)-sn-glycerol 1-phosphate; 2,3-Bis-(O-geranylgeranyl)-sn-glycerol 1-phosphate; 2-Acyl-sn-glycero-3-phosphoethanolamine; 2-Acyl-sn-glycero-3-phosphoserine; Aminoacyl-phosphatidylglycerol; Cardiolipin; Triethanolamine; Diethanolamine; Phosphodimethylethanolamine; CDP-2,3-bis-(O-geranylgeranyl)-sn-glycerol; 1-Acyl-sn-glycero-3-phosphoserine; 1-Acyl-sn-glycero-3-phosphoglycerol; Monolysocardiolipin; Diacylglycerylhomoserine; Diacylglyceryl-N,N,N-trimethylhomoserine; 2,3-Bis-(O-geranylgeranyl)-sn-glycero-1-phospho-L-serine; 2,3-Bis-(O-phytanyl)-sn-glycerol 1-phosphate; Heptaprenylglyceryl phosphate; Heptaprenylglycerol; Diacetylheptaprenylglycerol

## Related pathways
- Glycolysis / Gluconeogenesis; Glycine, serine and threonine metabolism; Glycerolipid metabolism; Inositol phosphate metabolism; Pyruvate metabolism
